Organism: Bacteroides thetaiotaomicron VPI-5482, genome GCF_000011065.1 (Bacteroidota); 3 of 3 orthologous groups of one pathway present.

- LipA, Lipoate synthase (COG0320; EC 2.8.1.8): BT_RS21150 (WP_008764405.1, 282 aa)
  [[Fe-S] cluster scaffold protein carrying a second [4Fe-4S](2+) cluster] + N(6)-octanoyl-L-lysyl-[protein] + 2 oxidized [2Fe-2S]-[ferredoxin] + 2 S-adenosyl-L-methionine + 4 H(+) = [[Fe-S] cluster scaffold protein] + N(6)-[(R)-dihydrolipoyl]-L-lysyl-[protein] + 4 Fe(3+) + 2 hydrogen sulfide + 2 5'-deoxyadenosine + 2 L-methionine + 2 reduced [2Fe-2S]-[ferredoxin]
- LipB, Lipoate-protein ligase B (COG0321; EC 2.3.1.181): BT_RS05480 (WP_008765857.1, 227 aa)
  octanoyl-[ACP] + L-lysyl-[protein] = N(6)-octanoyl-L-lysyl-[protein] + holo-[ACP] + H(+)
- LplA, Lipoate-protein ligase A (COG0095; EC 6.3.1.20): BT_RS01520 (WP_008766154.1, 239 aa)
  L-lysyl-[lipoyl-carrier protein] + (R)-lipoate + ATP = N(6)-[(R)-lipoyl]-L-lysyl-[lipoyl-carrier protein] + AMP + diphosphate + H(+)

Pathway or system: Lipoate biosynthesis.
